Hydrolases: acting on acid anhydrides (EC 3.6) in the metabolic network bigg_iLJ478 of Thermotoga maritima (strain ATCC 43589 / DSM 3109 / JCM 10099 / NBRC 100826 / MSB8)

- Inorganic diphosphatase (PPA): diphosphate + H2O => H(+) + 2 phosphate [cytoplasm]. Genes: TM_0913 or TM_0587. EC 3.6.1.1
- Nucleoside triphosphate pyrophosphorylase (dgtp) (NTPP1): dGTP + H2O => diphosphate + H(+) + dGMP [cytoplasm]. Genes: TM_0913. EC 3.6.1.9
- Nucleoside triphosphate pyrophosphorylase (atp) (NTPP6): ATP + H2O => diphosphate + AMP + H(+) [cytoplasm]. Genes: TM_0913. EC 3.6.1.9
- Phosphoribosyl-ATP pyrophosphatase (PRATPP): 1-(5-Phosphoribosyl)-ATP + H2O => diphosphate + H(+) + 1-(5-Phosphoribosyl)-AMP [cytoplasm]. Genes: TM_1035. EC 3.6.1.31
- Dihydroneopterin monophosphate dephosphorylase (DNMPPA): 7,8-dihydroneopterin 3'-phosphate + H2O => a 7,8-dihydroneopterin + phosphate [cytoplasm]. Genes: TM_0317. EC 3.6.1, 3.6.1.-
- Nucleoside triphosphate pyrophosphorylase (gtp) (NTPP2): GTP + H2O => GMP + diphosphate + H(+) [cytoplasm]. Genes: TM_0913. EC 3.6.1.9
- Nucleoside triphosphate pyrophosphorylase (ctp) (NTPP4): CTP + H2O => CMP + diphosphate + H(+) [cytoplasm]. Genes: TM_0913. EC 3.6.1.9
- Nucleoside triphosphate pyrophosphorylase (utp) (NTPP8): UTP + H2O => diphosphate + UMP + H(+) [cytoplasm]. Genes: TM_0913. EC 3.6.1.9
- Dihydroneopterin triphosphate pyrophosphatase (DNTPPA): 7,8-dihydroneopterin 3'-triphosphate + H2O => diphosphate + 7,8-dihydroneopterin 3'-phosphate + H(+) [cytoplasm]. Genes: TM_0317. EC 3.6.1.67
- Acylphosphatase (2) (ACYP_2): acetyl phosphate + H2O => H(+) + acetate + phosphate [cytoplasm]. Genes: TM_1564. EC 3.6.1.7
- Nucleoside triphosphate pyrophosphorylase (datp) (NTPP5): dATP + H2O => diphosphate + H(+) + dAMP [cytoplasm]. Genes: TM_0913. EC 3.6.1.9
- Nucleoside triphosphate pyrophosphorylase (dctp) (NTPP3): dCTP + H2O => diphosphate + H(+) + dCMP [cytoplasm]. Genes: TM_0913. EC 3.6.1.9
- Nucleoside triphosphate pyrophosphorylase (dttp) (NTPP7): dTTP + H2O => diphosphate + H(+) + dTMP [cytoplasm]. Genes: TM_0913. EC 3.6.1.9
- DUTP diphosphatase (DUTPDP): dUTP + H2O => diphosphate + H(+) + dUMP [cytoplasm]. Genes: TM_0913. EC 3.6.1.9
